Fatty acid elongation - Entamoeba dispar
KEGG pathway edi00062
Organism: Entamoeba dispar (Eukaryotes > Protists > Amoebozoa > Entamoeba)
The steps and any description are KEGG's general ones. This genome's genes are matched to them by orthology.
Class: Metabolism > Lipid metabolism

[Reactions]
  Malonyl-CoA + Very-long-chain acyl-CoA => Very-long-chain 3-oxoacyl-CoA. Very-long-chain acyl-CoA + Malonyl-CoA <=> Very-long-chain 3-oxoacyl-CoA + CO2 + CoA (R10825, EC 2.3.1.199). Catalysed by 3-ketoacyl-CoA synthase: EDI_193210, EDI_154050, EDI_216630, EDI_102180.
  Very-long-chain 3-oxoacyl-CoA => Very-long-chain (3R)-3-hydroxyacyl-CoA. Very-long-chain (3R)-3-hydroxyacyl-CoA + NADP+ <=> Very-long-chain 3-oxoacyl-CoA + NADPH + H+ (R10826, EC 1.1.1.330). Catalysed by 17beta-estradiol 17-dehydrogenase / very-long-chain 3-oxoacyl-CoA reductase: EDI_222290, EDI_326520, EDI_264430.
  Very-long-chain (3R)-3-hydroxyacyl-CoA => Very-long-chain trans-2,3-dehydroacyl-CoA. Very-long-chain (3R)-3-hydroxyacyl-CoA <=> Very-long-chain trans-2,3-dehydroacyl-CoA + H2O (R10827, EC 4.2.1.134). Catalysed by very-long-chain (3R)-3-hydroxyacyl-CoA dehydratase: EDI_053980.
  Very-long-chain trans-2,3-dehydroacyl-CoA => Long-chain acyl-CoA. Very-long-chain acyl-CoA + NADP+ <=> Very-long-chain trans-2,3-dehydroacyl-CoA + NADPH + H+ (R10828, EC 1.3.1.93). Catalysed by very-long-chain enoyl-CoA reductase: EDI_292090, EDI_220060.

[Modules complete in this genome]
  Fatty acid elongation in endoplasmic reticulum (M00415)
